EMBL GEMs Poseidonocella pacifica DSM 29316: 4 hydroxyphenylacetate catabolism
Organism: Poseidonocella pacifica DSM 29316
8 reactions and 6 genes.
The model file names no subsystems; reactions are grouped by the subsystem or pathway that their identifiers have in BiGG, VMH, KEGG or MetaCyc, so a group may be only a fragment of its pathway.

reaction | equation | compartment | EC | gene rule | PMID
4 hydroxyphenylacetate 3 monooxygenase FADH2 | Flavin adenine dinucleotide reduced + O2 + 4-Hydroxyphenylacetate -> Flavin adenine dinucleotide oxidized + H2O + 3-4-Dihydroxyphenylacetate | cytosol | 1.14.14.9 | WP_092066292.1 | -
3 4 dihydroxyphenylacetate 2 3 dioxygenase | O2 + 3-4-Dihydroxyphenylacetate -> H+ + 2-Hydroxy-5-carboxymethylmuconate-Semialdehyde | cytosol | 1.13.11.15 | WP_092060802.1 | -
4 carboxy 2 hydroxymuconate 6 semialdehyde dehydrogenase | H2O + Nicotinamide adenine dinucleotide + 2-Hydroxy-5-carboxymethylmuconate-Semialdehyde -> 2 H+ + Nicotinamide adenine dinucleotide - reduced + 5-Carboxymethyl-2-hydroxymuconate | cytosol | 1.2.1.60 | - | -
5 carboxymethyl 2 hydroxymuconate delta isomerase | 5-Carboxymethyl-2-hydroxymuconate -> 5-Carboxy-2-oxohept-3-enedioate | cytosol | 5.3.3.10 | - | -
5 carboxy 2 oxohept 3 enedioate decarboxylation | H+ + 5-Carboxy-2-oxohept-3-enedioate -> CO2 + 2-Hydroxyhepta-2-4-dienedioate | cytosol | - | WP_092060096.1 or WP_092066396.1 | -
2hh24dd hydratase | H2O + 2-Hydroxyhepta-2-4-dienedioate -> 4-Hydroxy-2-ketopimelate | cytosol | - | - | -
4h2kpi Lyase | 4-Hydroxy-2-ketopimelate -> Pyruvate + Succinic semialdehyde | cytosol | 4.1.2.52 | WP_092066936.1 | -
4 hydroxyphenylacetate 3 monooxygenase nadh | H+ + Nicotinamide adenine dinucleotide - reduced + O2 + 4-Hydroxyphenylacetate -> H2O + Nicotinamide adenine dinucleotide + 3-4-Dihydroxyphenylacetate | cytosol | 1.14.14.9 | WP_092061095.1 or WP_092066292.1 | -

Genes: WP_092066936.1, WP_092066292.1, WP_092060802.1, WP_092061095.1, WP_092060096.1, WP_092066396.1